Pathway: Pyrimidine metabolism - Clavelina lepadiformis (light-bulb sea squirt)
KEGG pathway clep00240
Organism: Clavelina lepadiformis (light-bulb sea squirt) (Eukaryotes > Animals > other Chordates > Tunicates)
Derived from the reference map by orthology, which does not show that the pathway is active here.
Only part of this genome's gene assignments is listed here.
Class: Metabolism > Nucleotide metabolism

## Pyrimidine degradation, uracil => beta-alanine, thymine => 3-aminoisobutanoate (module M00046, complete in this genome)
Step 1: Uracil <=> 5,6-Dihydrouracil. 5,6-Dihydrouracil + NADP+ <=> Uracil + NADPH + H+ (R00978, EC 1.3.1.2). Catalysed by dihydropyrimidine dehydrogenase (NADP+): 143459982.
Step 2: 5,6-Dihydrouracil <=> 3-Ureidopropionate. Reaction R02269.
Step 3: 3-Ureidopropionate => beta-Alanine. 3-Ureidopropionate + H2O <=> beta-Alanine + CO2 + Ammonia (R00905, EC 3.5.1.6). Catalysed by beta-ureidopropionase: 143461642.
Step 4: New starting compound: Thymine <=> (R)-5,6-Dihydrothymine. (R)-5,6-Dihydrothymine + NADP+ <=> Thymine + NADPH + H+ (R01415, EC 1.3.1.2). Catalysed by dihydropyrimidine dehydrogenase (NADP+): 143459982.
Step 5: (R)-5,6-Dihydrothymine <=> (R)-3-Ureidoisobutyrate. Reaction R03055.
Step 6: (R)-3-Ureidoisobutyrate => (R)-3-Amino-2-methylpropanoate. (R)-3-Ureidoisobutyrate + H2O <=> (R)-3-Amino-2-methylpropanoate + CO2 + Ammonia (R04666, EC 3.5.1.6). Catalysed by beta-ureidopropionase: 143461642.

## Pyrimidine deoxyribonucleotide biosynthesis, UDP => dTTP (module M00938, complete in this genome)
Step 1: UDP => dUDP. dUDP + Thioredoxin disulfide + H2O <=> Thioredoxin + UDP (R02018, EC 1.17.4.1). Catalysed by ribonucleoside-diphosphate reductase subunit M1: 143472149.
Step 2: dUDP <=> dUTP. Reaction R02331.
Step 3: dUTP => dUMP. dUTP + H2O <=> dUMP + Diphosphate (R02100, EC 3.6.1.23). Catalysed by dUTP diphosphatase: 143451315.
Step 4: dUMP => dTMP. Reaction R02101 or R06613.
Step 5: dTMP => dTDP. ATP + dTMP <=> ADP + dTDP (R02094, EC 2.7.4.9). Catalysed by dTMP kinase: 143450841.
Step 6: dTDP <=> dTTP. Reaction R02093.

## De novo pyrimidine biosynthesis, glutamine (+ PRPP) => UMP (module M00051, partly present)
Step 1: L-Glutamine => Carbamoyl phosphate. 2 ATP + L-Glutamine + HCO3- + H2O <=> 2 ADP + Orthophosphate + L-Glutamate + Carbamoyl phosphate (R00575, EC 6.3.5.5). Catalysed by carbamoyl-phosphate synthase / aspartate carbamoyltransferase / dihydroorotase: 143468535.
Step 2: Carbamoyl phosphate => N-Carbamoyl-L-aspartate. Carbamoyl phosphate + L-Aspartate <=> Orthophosphate + N-Carbamoyl-L-aspartate (R01397, EC 2.1.3.2). Catalysed by carbamoyl-phosphate synthase / aspartate carbamoyltransferase / dihydroorotase: 143468535.
Step 3: N-Carbamoyl-L-aspartate <=> (S)-Dihydroorotate. (S)-Dihydroorotate + H2O <=> N-Carbamoyl-L-aspartate (R01993, EC 3.5.2.3). Catalysed by carbamoyl-phosphate synthase / aspartate carbamoyltransferase / dihydroorotase: 143468535.
Step 4: (S)-Dihydroorotate <=> Orotate. (S)-Dihydroorotate + Quinone <=> Orotate + Hydroquinone (R01868, EC 1.3.5.2). Catalysed by dihydroorotate dehydrogenase: 143448534.
Step 5: Orotate + 5-Phospho-alpha-D-ribose 1-diphosphate <=> Orotidine 5'-phosphate. Orotidine 5'-phosphate + Diphosphate <=> Orotate + 5-Phospho-alpha-D-ribose 1-diphosphate (R01870, EC 2.4.2.10). Catalysed by uridine monophosphate synthetase: 143470686.
Step 6: Orotidine 5'-phosphate => UMP. Orotidine 5'-phosphate <=> UMP + CO2 (R00965, EC 4.1.1.23). Catalysed by uridine monophosphate synthetase: 143470686.

## Pyrimidine ribonucleotide biosynthesis, UMP => UDP/UTP,CDP/CTP (module M00052, partly present)
Step 1: UMP <=> UDP. ATP + UMP <=> ADP + UDP (R00158, EC 2.7.4.14). Catalysed by UMP-CMP kinase: 143459386.
Step 2: UDP <=> UTP. Reaction R00156.
Step 3: UTP => CTP. ATP + UTP + Ammonia <=> ADP + Orthophosphate + CTP (R00571, EC 6.3.4.2). Catalysed by CTP synthase: 143465009. Alternatively: ATP + UTP + L-Glutamine + H2O <=> ADP + Orthophosphate + CTP + L-Glutamate (R00573, EC 6.3.4.2). Catalysed by CTP synthase: 143465009.
Step 4: CTP <=> CDP. Reaction R00570.

## Further reactions
* Uridine => UMP. ATP + Uridine <=> ADP + UMP (R00964, EC 2.7.1.48). Catalysed by uridine kinase: 143449507.
* Uridine => UMP. UTP + Uridine <=> UDP + UMP (R00967). Catalysed by uridine kinase: 143449507.
* Uridine => UMP. GTP + Uridine <=> GDP + UMP (R00968, EC 2.7.1.48). Catalysed by uridine kinase: 143449507.
* Uridine => UMP. ITP + Uridine <=> IDP + UMP (R00970). Catalysed by uridine kinase: 143449507.
* Uridine => UMP. dGTP + Uridine <=> dGDP + UMP (R01880). Catalysed by uridine kinase: 143449507.
* Uridine => UMP. dTTP + Uridine <=> dTDP + UMP (R02097). Catalysed by uridine kinase: 143449507.
* Uridine => UMP. dCTP + Uridine <=> dCDP + UMP (R02327). Catalysed by uridine kinase: 143449507.
* Uridine => UMP. dUTP + Uridine <=> dUDP + UMP (R02332). Catalysed by uridine kinase: 143449507.
* UDP => UMP. UDP + H2O <=> UMP + Orthophosphate (R00155, EC 3.6.1.6). Catalysed by ectonucleoside triphosphate diphosphohydrolase 5/6: 143462704; soluble calcium-activated nucleotidase 1: 143451367.
* dUMP => dUDP. ATP + dUMP <=> ADP + dUDP (R02098, EC 2.7.4.9). Catalysed by dTMP kinase: 143450841.
* dUMP => Deoxyuridine. dUMP + H2O <=> Deoxyuridine + Orthophosphate (R02102, EC 3.1.3.89). Catalysed by 5'-deoxynucleotidase: 143445362.
* dTMP => Thymidine. dTMP + H2O <=> Thymidine + Orthophosphate (R01569, EC 3.1.3.89). Catalysed by 5'-deoxynucleotidase: 143445362.
* dTTP => dTMP. dTTP + H2O <=> dTMP + Diphosphate (R11323, EC 3.6.1.9). Catalysed by ectonucleotide pyrophosphatase/phosphodiesterase family member 1/3: 143444151.
* UTP => UMP. UTP + H2O <=> UMP + Diphosphate (R00662, EC 3.6.1.9). Catalysed by ectonucleotide pyrophosphatase/phosphodiesterase family member 1/3: 143444151.
* CTP => CMP. CTP + H2O <=> CMP + Diphosphate (R00515, EC 3.6.1.9). Catalysed by ectonucleotide pyrophosphatase/phosphodiesterase family member 1/3: 143444151.
* Cytidine => CMP. ATP + Cytidine <=> ADP + CMP (R00513, EC 2.7.1.48). Catalysed by uridine kinase: 143449507.
* Cytidine => CMP. UTP + Cytidine <=> UDP + CMP (R00516). Catalysed by uridine kinase: 143449507.
* CMP <=> CDP. ATP + CMP <=> ADP + CDP (R00512, EC 2.7.4.14). Catalysed by UMP-CMP kinase: 143459386.
* CDP => dCDP. dCDP + Thioredoxin disulfide + H2O <=> Thioredoxin + CDP (R02024, EC 1.17.4.1). Catalysed by ribonucleoside-diphosphate reductase subunit M1: 143472149.
* dCMP => Deoxycytidine. dCMP + H2O <=> Deoxycytidine + Orthophosphate (R01664, EC 3.1.3.89). Catalysed by 5'-deoxynucleotidase: 143445362.
* dCMP <=> dCDP. ATP + dCMP <=> ADP + dCDP (R01665, EC 2.7.4.14). Catalysed by UMP-CMP kinase: 143459386.
* Cytidine => CMP. GTP + Cytidine <=> GDP + CMP (R00517, EC 2.7.1.48). Catalysed by uridine kinase: 143449507.
* Cytidine => CMP. dATP + Cytidine <=> dADP + CMP (R01548). Catalysed by uridine kinase: 143449507.
* Cytidine => CMP. dGTP + Cytidine <=> dGDP + CMP (R02091). Catalysed by uridine kinase: 143449507.
* Cytidine => CMP. dCTP + Cytidine <=> dCDP + CMP (R02371). Catalysed by uridine kinase: 143449507.
* Cytidine => CMP. dUTP + Cytidine <=> dUDP + CMP (R02372). Catalysed by uridine kinase: 143449507.
* P1,P4-Bis(5'-uridyl) tetraphosphate => UTP. P1,P4-Bis(5'-uridyl) tetraphosphate + H2O <=> UTP + UMP (R00969, EC 3.6.1.17). Catalysed by bis(5'-nucleosidyl)-tetraphosphatase: 143447491.

## Modules complete in this genome
* Pyrimidine degradation, uracil => beta-alanine, thymine => 3-aminoisobutanoate (M00046)
* Pyrimidine deoxyribonucleotide biosynthesis, UDP => dTTP (M00938)
